One subsystem of EMBL GEMs Actinopolymorpha cephalotaxi CPCC 202808, a genome-scale metabolic model of Actinopolymorpha cephalotaxi CPCC 202808: 8 reactions and 16 genes.
The model file names no subsystems; reactions are grouped by the subsystem or pathway that their identifiers have in BiGG, VMH, KEGG or MetaCyc, so a group may be only a fragment of its pathway.

reaction | equation | compartment | EC | gene rule | PMID
Alanyl aminopeptidase (cys-gly) | Cys-Gly + H2O => L-Cysteine + Glycine | cytosol | 3.4.13.18 | WP_092882921.1 or WP_092883430.1 | -
Cysteine transaminase | 2-Oxoglutarate + L-Cysteine <=> L-Glutamate + Mercaptopyruvate | cytosol | 2.6.1.3 | WP_092886816.1 | -
Sulfate adenyltransferase | ATP + GTP + H2O + Sulfate => Adenosine 5'-phosphosulfate + GDP + Phosphate + Diphosphate | cytosol | 2.7.7.4 | WP_092884145.1 or (WP_092885831.1 and WP_092885833.1) | -
Adenylyl-sulfate kinase | Adenosine 5'-phosphosulfate + ATP => ADP + H+ + 3'-Phosphoadenylyl sulfate | cytosol | 2.7.1.25 | WP_092886109.1 or WP_092886217.1 or (WP_092885831.1 and WP_092885833.1) | -
Phosphoadenylyl-sulfate reductase (thioredoxin) | 3'-Phosphoadenylyl sulfate + Reduced thioredoxin => 2 H+ + Adenosine 3',5'-bisphosphate + Sulfite + Oxidized thioredoxin | cytosol | 1.8.4.8 | WP_092651124.1 or WP_092882700.1 or WP_092890736.1 | -
3',5'-bisphosphate nucleotidase | H2O + Adenosine 3',5'-bisphosphate => AMP + Phosphate | cytosol | 3.1.3.7 | WP_092882767.1 | -
Serine O-acetyltransferase | Acetyl-CoA + L-Serine <=> O-Acetyl-L-serine + CoA | cytosol | 2.3.1.30 | WP_092882996.1 or WP_092885148.1 | -
Cysteine synthase | O-Acetyl-L-serine + Hydrogen sulfide => Acetate + L-Cysteine + H+ | cytosol | 2.5.1.65 | WP_092879834.1 or WP_092882490.1 | -

Genes: WP_092886109.1, WP_092886217.1, WP_092885831.1, WP_092885833.1, WP_092882921.1, WP_092883430.1, WP_092882767.1, WP_092879834.1, WP_092882490.1, WP_092886816.1, WP_092651124.1, WP_092882700.1, WP_092890736.1, WP_092884145.1, WP_092882996.1, WP_092885148.1

Subsystem: Cysteine Metabolism